EMBL GEMs Aequorivita viscosa CGMCC 1 11023: TCA cycle
Organism: Aequorivita viscosa CGMCC 1 11023
3 reactions and 6 genes.
The model file names no subsystems; reactions are grouped by the subsystem or pathway that their identifiers have in BiGG, VMH, KEGG or MetaCyc, so a group may be only a fragment of its pathway.

- ATP + Bicarbonate + Pyruvate => ADP + H+ + Oxaloacetate + Phosphate in the cytosol. Pyruvate carboxylase (EC 6.4.1.1), encoded by WP_073217497.1 or WP_073217969.1 or (WP_073217497.1 and WP_073217702.1).
- NAD+ + Dihydrolipoamide => H+ + NADH + Lipoamide in the cytosol. Pyruvate dehydrogenase (dihydrolipoamide dehydrogenase) reversible (EC 1.8.1.4), encoded by WP_073219358.1 or WP_073221439.1.
- 2-Oxoglutarate + H+ + Lipoamide <=> CO2 + S Succinyldihydrolipoamide in the cytosol. Oxoglutarate dehydrogenase (lipoamide) (EC 1.2.4.2), encoded by WP_073214939.1.

Genes: WP_073214939.1, WP_073217497.1, WP_073217969.1, WP_073217702.1, WP_073219358.1, WP_073221439.1